Adenosylcobalamin biosynthesis in Billgrantia montanilacus

Class: Cofactor biosynthesis. Proteins placed by automatic annotation (unreviewed entries).

Sub-pathway: adenosylcobalamin from cob(II)yrinate a,c-diamide
Step 2 of 7: corrinoid adenosyltransferase (EC 2.5.1.17). Genes: DU505_09365 (A0A368U148), cobO (DU505_04830, A0A368U2D2)
  2 cob(II)alamin + reduced [electron-transfer flavoprotein] + 2 ATP = 2 adenosylcob(III)alamin + 2 triphosphate + oxidized [electron-transfer flavoprotein] + 3 H(+) [RHEA:28671]
  2 cob(II)yrinate a,c diamide + reduced [electron-transfer flavoprotein] + 2 ATP = 2 adenosylcob(III)yrinate a,c-diamide + 2 triphosphate + oxidized [electron-transfer flavoprotein] + 3 H(+) [RHEA:11528]
Step 5 of 7: adenosylcobinamide-phosphate guanylyltransferase (EC 2.7.7.62); adenosylcobinamide kinase (EC 2.7.1.156). Genes: DU505_04875 (A0A368U826)
  adenosylcob(III)inamide phosphate + GTP + H(+) = adenosylcob(III)inamide-GDP + diphosphate [RHEA:22712]
  adenosylcob(III)inamide + GTP = adenosylcob(III)inamide phosphate + GDP + H(+) [RHEA:15765]
  adenosylcob(III)inamide + ATP = adenosylcob(III)inamide phosphate + ADP + H(+) [RHEA:15769]
Step 5 of 7: adenosylcobinamide-phosphate guanylyltransferase (EC 2.7.7.62); adenosylcobinamide kinase (EC 2.7.1.156). Genes: DU505_04860 (A0A368U269)
  adenosylcob(III)inamide phosphate + GTP + H(+) = adenosylcob(III)inamide-GDP + diphosphate [RHEA:22712]
  adenosylcob(III)inamide + ATP = adenosylcob(III)inamide phosphate + ADP + H(+) [RHEA:15769]
  adenosylcob(III)inamide + GTP = adenosylcob(III)inamide phosphate + GDP + H(+) [RHEA:15765]
Step 7 of 7: adenosylcobinamide-GDP ribazoletransferase (EC 2.7.8.26). Genes: cobS (DU505_04870, A0A368U533)
  alpha-ribazole + adenosylcob(III)inamide-GDP = adenosylcob(III)alamin + GMP + H(+) [RHEA:16049]
  alpha-ribazole 5'-phosphate + adenosylcob(III)inamide-GDP = adenosylcob(III)alamin 5'-phosphate + GMP + H(+) [RHEA:23560]

Not placed at a step:
Member: threonine-phosphate decarboxylase (EC 4.1.1.81). Genes: DU505_04880 (A0A368U2I6)
  O-phospho-L-threonine + H(+) = (R)-1-aminopropan-2-yl phosphate + CO2 [RHEA:11492]
Other members. Genes: cobD (DU505_04885, A0A368U2E3), cobQ (DU505_04825, A0A368U2H6)
